Organism: Cytobacillus oceanisediminis. Proteins placed by automatic annotation (unreviewed entries).

Sub-pathway: IMP from hypoxanthine
Step 1 of 1: hypoxanthine phosphoribosyltransferase (EC 2.4.2.8). Genes: IQ19_05066 (A0A2V2ZHA7)
  IMP + diphosphate = hypoxanthine + 5-phospho-alpha-D-ribose 1-diphosphate [RHEA:17973]
  GMP + diphosphate = guanine + 5-phospho-alpha-D-ribose 1-diphosphate [RHEA:25424]

Pathway: IMP biosynthesis via salvage pathway (purine metabolism) in Cytobacillus oceanisediminis.
